One subsystem of AGORA2 Paeniclostridium sordellii UMC164, a genome-scale metabolic model of Paeniclostridium sordellii UMC164, version 2.01: 5 reactions and 5 genes.
Reactions are grouped by the subsystem they have in other AGORA2 strains.

1. N-acetyl-L,L-diaminopimelate deacetylase, EC 3.5.1.47
   H2O + N6-Acetyl-LL-2,6-diaminoheptanedioate <-> LL-2,6-Diaminoheptanedioate + Acetate  (cytoplasm)
   Genes: Paeniclostridium_sordellii_UMC164__.RAST.CDS.2556 or Paeniclostridium_sordellii_UMC164__.RAST.CDS.452

2. diaminopimelate epimerase, EC 5.1.1.7
   LL-2,6-Diaminoheptanedioate <-> meso-2,6-Diaminoheptanedioate  (cytoplasm)
   Genes: Paeniclostridium_sordellii_UMC164__.RAST.CDS.2219

3. L-2-Amino-6-oxopimelate conversion to 2,3,4,5-Tetrahydrodipicolinate (spontaneous)
   L-2-Amino-6-oxopimelate -> H2O + H+ + 2,3,4,5-Tetrahydrodipicolinate  (cytoplasm)

4. Lysine 2,3-aminomutase (EC 5.4.3.2)
   L-lysine <-> (3S)-3,6-Diaminohexanoate  (cytoplasm)
   Genes: Paeniclostridium_sordellii_UMC164__.RAST.CDS.2834

5. lysine decarboxylase, EC 4.1.1.18
   H+ + L-lysine -> 1,5-Diaminopentane + CO2  (cytoplasm)
   Genes: Paeniclostridium_sordellii_UMC164__.RAST.CDS.422

Genes: Paeniclostridium_sordellii_UMC164__.RAST.CDS.2556, Paeniclostridium_sordellii_UMC164__.RAST.CDS.452, Paeniclostridium_sordellii_UMC164__.RAST.CDS.2219, Paeniclostridium_sordellii_UMC164__.RAST.CDS.2834, Paeniclostridium_sordellii_UMC164__.RAST.CDS.422

Subsystem: Lysine metabolism